Tyrosine metabolism - Brevundimonas intermedia
KEGG pathway bir00350
Organism: Brevundimonas intermedia (Prokaryotes > Bacteria > Alphaproteobacteria > Brevundimonas)
Projected from a reference pathway through KEGG orthologs, so not all of it need apply to this organism.
Only part of this genome's gene assignments is listed here.
Class: Metabolism > Amino acid metabolism

## Tyrosine degradation, tyrosine => homogentisate (module M00044, partly present)
1. L-Tyrosine <=> 3-(4-Hydroxyphenyl)pyruvate. L-Tyrosine + 2-Oxoglutarate <=> 3-(4-Hydroxyphenyl)pyruvate + L-Glutamate (R00734, EC 2.6.1.9). Catalysed by histidinol-phosphate aminotransferase: hisC (ACETKC_02165).
2. 3-(4-Hydroxyphenyl)pyruvate => Homogentisate. 3-(4-Hydroxyphenyl)pyruvate + Oxygen <=> Homogentisate + CO2 (R02521, EC 1.13.11.27). Catalysed by 4-hydroxyphenylpyruvate dioxygenase: hppD (ACETKC_02450).
3. Homogentisate => 4-Maleylacetoacetate. Homogentisate + Oxygen <=> 4-Maleylacetoacetate (R02519, EC 1.13.11.5). Catalysed by homogentisate 1,2-dioxygenase: hmgA (ACETKC_02750).
4. 4-Maleylacetoacetate <=> 4-Fumarylacetoacetate (R03181, EC 5.2.1.2). Catalysed by maleylacetoacetate isomerase: maiA (ACETKC_16980).
5. 4-Fumarylacetoacetate => Acetoacetate + Fumarate. Reaction R01364.

## Further reactions
- 5-Carboxymethyl-2-hydroxymuconate <=> 5-Carboxy-2-oxohept-3-enedioate (R04379, EC 5.3.3.10). Catalysed by 5-carboxymethyl-2-hydroxymuconate isomerase: ACETKC_09845.
- 3,4-Dihydroxyphenylethyleneglycol <=> 3,4-Dihydroxymandelaldehyde. 3,4-Dihydroxyphenylethyleneglycol + NAD+ <=> 3,4-Dihydroxymandelaldehyde + NADH + H+ (R04880, EC 1.1.1.1). Catalysed by alcohol dehydrogenase, propanol-preferring: adhP (ACETKC_06705).
